L-lysine biosynthesis via DAP pathway in Flavobacterium fluviale

Class: Amino-acid biosynthesis. Proteins placed by automatic annotation (unreviewed entries).

Sub-pathway: (S)-tetrahydrodipicolinate from L-aspartate
Step 1 of 4: aspartate kinase (EC 2.7.2.4). Genes: HYN86_02600 (A0A344LNQ5)
  L-aspartate + ATP = 4-phospho-L-aspartate + ADP [RHEA:23776]
Step 1 of 4: aspartate kinase (EC 2.7.2.4); homoserine dehydrogenase (EC 1.1.1.3). Genes: HYN86_06920 (A0A344LR04), HYN86_12000 (A0A344LTN4)
  L-aspartate + ATP = 4-phospho-L-aspartate + ADP [RHEA:23776]
  L-homoserine + NAD(+) = L-aspartate 4-semialdehyde + NADH + H(+) [RHEA:15757]
  L-homoserine + NADP(+) = L-aspartate 4-semialdehyde + NADPH + H(+) [RHEA:15761]
Step 2 of 4: aspartate-semialdehyde dehydrogenase (EC 1.2.1.11). Genes: asd (HYN86_05995, A0A344LYI8)
  L-aspartate 4-semialdehyde + phosphate + NADP(+) = 4-phospho-L-aspartate + NADPH + H(+) [RHEA:24284]
Step 3 of 4: 4-hydroxy-tetrahydrodipicolinate synthase (EC 4.3.3.7). Genes: dapA (HYN86_12670, A0A344LU07)
  L-aspartate 4-semialdehyde + pyruvate = (2S,4S)-4-hydroxy-2,3,4,5-tetrahydrodipicolinate + H2O + H(+) [RHEA:34171]
Step 4 of 4: 4-hydroxy-tetrahydrodipicolinate reductase (EC 1.17.1.8). Genes: dapB (HYN86_01010, A0A344LMW7)
  (S)-2,3,4,5-tetrahydrodipicolinate + NADP(+) + H2O = (2S,4S)-4-hydroxy-2,3,4,5-tetrahydrodipicolinate + NADPH + H(+) [RHEA:35331]
  (S)-2,3,4,5-tetrahydrodipicolinate + NAD(+) + H2O = (2S,4S)-4-hydroxy-2,3,4,5-tetrahydrodipicolinate + NADH + H(+) [RHEA:35323]

Sub-pathway: DL-2,6-diaminopimelate from LL-2,6-diaminopimelate
Step 1 of 1: diaminopimelate epimerase (EC 5.1.1.7). Genes: dapF (HYN86_00065, A0A344LMF0)
  (2S,6S)-2,6-diaminopimelate = meso-2,6-diaminopimelate [RHEA:15393]

Sub-pathway: L-lysine from DL-2,6-diaminopimelate
Step 1 of 1: diaminopimelate decarboxylase (EC 4.1.1.20). Genes: lysA (HYN86_10110, A0A344LSN5)
  meso-2,6-diaminopimelate + H(+) = L-lysine + CO2 [RHEA:15101]
